Pentose phosphate pathway in Alcaligenes pakistanensis

Class: Carbohydrate degradation. Proteins placed by automatic annotation (unreviewed entries).

Sub-pathway: D-ribose 5-phosphate from D-ribulose 5-phosphate (non-oxidative stage)
Step 1 of 1: ribose-5-phosphate isomerase (EC 5.3.1.6). Genes: rpiA (GCM10010096_18140, A0A8H9M0E5)
  aldehydo-D-ribose 5-phosphate = D-ribulose 5-phosphate [RHEA:14657]

Sub-pathway: D-glyceraldehyde 3-phosphate and beta-D-fructose 6-phosphate from D-ribose 5-phosphate and D-xylulose 5-phosphate (non-oxidative stage)
Step 2 of 3: transaldolase (EC 2.2.1.2). Genes: talB (GCM10010096_15750, A0A8H9M7D4)
  D-sedoheptulose 7-phosphate + D-glyceraldehyde 3-phosphate = D-erythrose 4-phosphate + beta-D-fructose 6-phosphate [RHEA:17053]
